Organism: Paenibacillus endophyticus. Proteins placed by automatic annotation (unreviewed entries).

Sub-pathway: heme O from protoheme
Step 1 of 1: heme o synthase (EC 2.5.1.141). Genes: ctaB (FHS16_000784, A0A7W5C4S4), ctaB (FHS16_000550, A0A7W5G8Q3)
  heme b + (2E,6E)-farnesyl diphosphate + H2O = Fe(II)-heme o + diphosphate [RHEA:28070]

Pathway: heme O biosynthesis (porphyrin-containing compound metabolism) in Paenibacillus endophyticus.
